7,8-dihydroneopterin triphosphate biosynthesis in Microthlaspi erraticum

Class: Cofactor biosynthesis. Proteins placed by automatic annotation (unreviewed entries).

Other members. Genes: MERR_LOCUS38148 (A0A6D2K9E3), MERR_LOCUS46138 (A0A6D2KPW5)
